2-deoxy-D-ribose 1-phosphate degradation in Methylobacterium tarhaniae

Class: Carbohydrate degradation. Proteins placed by automatic annotation (unreviewed entries).

Sub-pathway: D-glyceraldehyde 3-phosphate and acetaldehyde from 2-deoxy-alpha-D-ribose 1-phosphate
Step 2 of 2: deoxyribose-phosphate aldolase (EC 4.1.2.4). Genes: deoC (VQ03_23105, A0A0J6V6W9)
  2-deoxy-D-ribose 5-phosphate = D-glyceraldehyde 3-phosphate + acetaldehyde [RHEA:12821]
